# Carbon fixation in photosynthetic organisms - Ogataea parapolymorpha
KEGG pathway opa00710
Organism: Ogataea parapolymorpha (Eukaryotes > Fungi > Ascomycetes > Pichiomycetes)
Genes are placed on KEGG's reference pathway by orthology. The organism may not use every step.
Class: Metabolism > Energy metabolism

[Reductive pentose phosphate cycle (Calvin cycle) (module M00165, partly present)]
Step 1: CO2 + D-Ribulose 1,5-bisphosphate => 3-Phospho-D-glycerate. Reaction R00024. No gene is listed for this step.
Step 2: 3-Phospho-D-glycerate => 3-Phospho-D-glyceroyl phosphate. ATP + 3-Phospho-D-glycerate <=> ADP + 3-Phospho-D-glyceroyl phosphate (R01512, EC 2.7.2.3). Catalysed by phosphoglycerate kinase: HPODL_04829.
Step 3: 3-Phospho-D-glyceroyl phosphate => D-Glyceraldehyde 3-phosphate. D-Glyceraldehyde 3-phosphate + Orthophosphate + NAD+ <=> 3-Phospho-D-glyceroyl phosphate + NADH + H+ (R01061, EC 1.2.1.12). Catalysed by glyceraldehyde 3-phosphate dehydrogenase (phosphorylating): HPODL_04957.
Step 4: D-Glyceraldehyde 3-phosphate <=> Glycerone phosphate (R01015, EC 5.3.1.1). Catalysed by triosephosphate isomerase (TIM): HPODL_03187.
Step 5: D-Glyceraldehyde 3-phosphate + Glycerone phosphate => D-Fructose 1,6-bisphosphate. D-Fructose 1,6-bisphosphate <=> Glycerone phosphate + D-Glyceraldehyde 3-phosphate (R01068, EC 4.1.2.13). Catalysed by fructose-bisphosphate aldolase, class II: HPODL_03669.
Step 6: D-Fructose 1,6-bisphosphate => D-Fructose 6-phosphate. D-Fructose 1,6-bisphosphate + H2O <=> D-Fructose 6-phosphate + Orthophosphate (R00762, EC 3.1.3.11). Catalysed by fructose-1,6-bisphosphatase I: HPODL_03321.
Step 7: D-Fructose 6-phosphate + D-Glyceraldehyde 3-phosphate <=> D-Erythrose 4-phosphate + D-Xylulose 5-phosphate (R01067, EC 2.2.1.1). Catalysed by transketolase: HPODL_04404.
Step 8: D-Erythrose 4-phosphate + Glycerone phosphate => Sedoheptulose 1,7-bisphosphate. Sedoheptulose 1,7-bisphosphate <=> Glycerone phosphate + D-Erythrose 4-phosphate (R01829, EC 4.1.2.13). Catalysed by fructose-bisphosphate aldolase, class II: HPODL_03669.
Step 9: From the product of step 7: D-Erythrose 4-phosphate + D-Fructose 6-phosphate => Sedoheptulose 7-phosphate + D-Glyceraldehyde 3-phosphate. Sedoheptulose 7-phosphate + D-Glyceraldehyde 3-phosphate <=> D-Erythrose 4-phosphate + D-Fructose 6-phosphate (R08575, EC 2.2.1.2). Catalysed by transaldolase: HPODL_02007, HPODL_02008.
Step 10: From the product of step 8: Sedoheptulose 1,7-bisphosphate => Sedoheptulose 7-phosphate. Reaction R01845. No gene is listed for this step.
Step 11: Sedoheptulose 7-phosphate + D-Glyceraldehyde 3-phosphate <=> D-Ribose 5-phosphate + D-Xylulose 5-phosphate (R01641, EC 2.2.1.1). Catalysed by transketolase: HPODL_04404.
Step 12: D-Ribose 5-phosphate <=> D-Ribulose 5-phosphate (R01056, EC 5.3.1.6). Catalysed by ribose 5-phosphate isomerase A: HPODL_02541, HPODL_02542; ribose 5-phosphate isomerase B: HPODL_04539.
Step 13: From the product of step 11: D-Xylulose 5-phosphate => D-Ribulose 5-phosphate. D-Ribulose 5-phosphate <=> D-Xylulose 5-phosphate (R01529, EC 5.1.3.1). Catalysed by ribulose-phosphate 3-epimerase: HPODL_03355.
Step 14: D-Ribulose 5-phosphate => D-Ribulose 1,5-bisphosphate. Reaction R01523. No gene is listed for this step.

[C4-dicarboxylic acid cycle, phosphoenolpyruvate carboxykinase type (module M00170, partly present)]
Step 1: Phosphoenolpyruvate => Oxaloacetate. Reaction R00345. No gene is listed for this step.
Step 2: Oxaloacetate <=> L-Aspartate. L-Aspartate + 2-Oxoglutarate <=> Oxaloacetate + L-Glutamate (R00355, EC 2.6.1.1). Catalysed by aspartate aminotransferase, cytoplasmic: HPODL_02844; aspartate aminotransferase, mitochondrial: HPODL_01819.
Step 3: L-Aspartate <=> Oxaloacetate. Reaction R00355 (HPODL_02844, HPODL_01819), as in step 2 of module M00170.
Step 4: Oxaloacetate => Phosphoenolpyruvate. ATP + Oxaloacetate <=> ADP + Phosphoenolpyruvate + CO2 (R00341, EC 4.1.1.49). Catalysed by phosphoenolpyruvate carboxykinase (ATP): HPODL_00509.

[Further reactions]
- Oxaloacetate => (S)-Malate. (S)-Malate + NAD+ <=> Oxaloacetate + NADH + H+ (R00342, EC 1.1.1.37). Catalysed by malate dehydrogenase: HPODL_01502, HPODL_00710, HPODL_02341.
- Pyruvate <=> L-Alanine. L-Alanine + 2-Oxoglutarate <=> Pyruvate + L-Glutamate (R00258, EC 2.6.1.2). Catalysed by alanine transaminase: HPODL_03300.
